A KEGG organism pathway
Organism: Fibrella sp. ES10-3-2-2 (Prokaryotes > Bacteria > Bacteroidota > Fibrella)
The steps and any description are KEGG's general ones. This genome's genes are matched to them by orthology.

## Interactions and regulation (reference wiring, genes placed by orthology)
- A6C57_25550 [moaD] binds A6C57_00685 [moeZR].
- A6C57_25550 [moaD] activates A6C57_25545 [MOCS2B].
- A6C57_02460 [iscS]/A6C57_25140 [iscS] activates A6C57_00685 [moeZR].

## Genes
- A6C57_02460: cysteine desulfurase IscS [K04487; EC 2.8.1.7]
- A6C57_25140: cysteine desulfurase [K04487; EC 2.8.1.7]
- A6C57_24555: tRNA 2-thiouridine(34) synthase MnmA [K00566; EC 2.8.1.13]
- A6C57_25545: molybdenum cofactor biosynthesis protein MoaE [K03635; EC 2.8.1.12]
- A6C57_14335: cyclic pyranopterin phosphate synthase MoaA [K03639; EC 4.1.99.22]
- A6C57_25550: molybdopterin synthase sulfur carrier subunit [K03636]
- A6C57_00685: thiamine biosynthesis protein ThiF [K21147; EC 2.7.7.80, 2.7.7.-, 2.8.1.11, 2.8.1.-]
- A6C57_24145: cyclic pyranopterin monophosphate synthase accessory protein [K03637; EC 4.6.1.17]
- A6C57_11130: molybdopterin adenylyltransferase [K03831; EC 2.7.7.75]

Name of this pathway: Sulfur relay system - Fibrella sp. ES10-3-2-2
KEGG pathway fib04122
Class: Genetic Information Processing > Folding, sorting and degradation

Ubiquitin and ubiquitin-like proteins (Ubls) are signalling messengers that control many cellular functions, such as cell proliferation, apoptosis, and DNA repair. It is suggested that Ub-protein modification evolved from prokaryotic sulfurtransfer systems. Molybdenum cofactor (Moco) and thiamin are sulfur-containing cofactors whose biosynthesis includes a key sulfur transfer step that uses unique sulfur carrier proteins, MoaD and ThiS. Ubiquitin, MoaD, and ThiS are all structurally related proteins whose C-termini are activated through adenylation by homologous E1-like enzymes. s2T biosynthesis may share similar chemistry with Moco and thiamin synthesis. In Saccharomyces cerevisiae, Urm1 and Uba4 function as part of a ubl protein conjugation system, though they have sequence homology to bacterial sulfur-transfer enzymes and the ability to function in sulfur transfer.
